Cell death signalling via NRAGE, NRIF and NADE

Organism: Dictyostelium discoideum
Source: Reactome R-DDI-204998; GO: apoptotic signaling pathway (GO:0097190)

Inferred computationally, by protein orthology, from the curated human pathway; names of forms and residue numbers follow that pathway's proteins.

Parent pathway: p75 NTR receptor-mediated signalling
Sub-pathways:
- NRAGE signals death through JNK

Evidence (PubMed): 12787561

Genes (sub-pathways included) (63): DDB_G0289917, DDB_G0292020, gefA, gefAA, gefB, gefBB, gefC, gefD, gefE, gefF, gefG, gefH, gefI, gefJ, gefK, gefL, gefM, gefO, gefP, gefQ, gefR, gefS, gefV, gefW, gefY, gflD, gxcA, gxcAA, gxcBB, gxcC, gxcCC, gxcD, gxcDD, gxcE, gxcEE, gxcFF, gxcG, gxcGG, gxcH, gxcHH, gxcI, gxcII, gxcJ, gxcJJ, gxcK, gxcKK, gxcL, gxcM, gxcN, gxcO, gxcP, gxcQ, gxcR, gxcS, gxcT, gxcU, gxcV, gxcW, gxcX, gxcY, gxcZ, rac1A, xacA